A KEGG organism pathway
Organism: Ipomoea nil (Japanese morning glory) (Eukaryotes > Plants > Eudicots > Morning-glory family)
Projected from a reference pathway through KEGG orthologs, so not all of it need apply to this organism.

## Reaction sequence 1 (genes listed for only part of it)
Step 1: Pyruvate => (R)-2-Methylmalate. Reaction R07399. No gene is listed for this step.
Step 2: (R)-2-Methylmalate <=> 2-Methylmaleate. (R)-2-Methylmalate <=> 2-Methylmaleate + H2O (R03896, EC 4.2.1.35). Catalysed by 3-isopropylmalate/(R)-2-methylmalate dehydratase large subunit: 109176495; 3-isopropylmalate/(R)-2-methylmalate dehydratase small subunit: 109169070.
Step 3: 2-Methylmaleate <=> D-erythro-3-Methylmalate. 2-Methylmaleate + H2O <=> D-erythro-3-Methylmalate (R03898, EC 4.2.1.35). Catalysed by 3-isopropylmalate/(R)-2-methylmalate dehydratase large subunit: 109176495; 3-isopropylmalate/(R)-2-methylmalate dehydratase small subunit: 109169070.
Step 4: D-erythro-3-Methylmalate <=> 2-Oxobutanoate. 2-Oxobutanoate + CO2 + NADH + H+ <=> D-erythro-3-Methylmalate + NAD+ (R00994, EC 1.1.1.85). Catalysed by 3-isopropylmalate dehydrogenase: 109190657, 109191441, 109183753.

## Further reactions
- Pyruvate => (S)-2-Acetolactate. (S)-2-Acetolactate + CO2 <=> 2 Pyruvate (R00226, EC 2.2.1.6). Catalysed by acetolactate synthase I/II/III large subunit: 109179860, 109150574; acetolactate synthase I/III small subunit: 109187881, 109157379, 109170273.

The pathway described above: C5-Branched dibasic acid metabolism - Ipomoea nil (Japanese morning glory)
KEGG pathway ini00660
Class: Metabolism > Carbohydrate metabolism
